A KEGG organism pathway
Organism: Canis lupus familiaris (dog) (Eukaryotes > Animals > Mammals > Carnivora)
Projected from a reference pathway through KEGG orthologs, so not all of it need apply to this organism.

Interactions and regulation (reference wiring, genes placed by orthology)
Key: -> activation, -| inhibition, => induced expression, =| repressed expression, --- binding, -+- dissociation, ..> indirect effect, -/- lost interaction, ... state change.
SEC13/SEC31A/SEC31B --- SEC23B group (SEC23B, SEC23A, SEC24B, SEC24A, SEC24D, SEC24C); SAR1A/SAR1B/119876190 [SAR1]
PREB -> SAR1A/SAR1B/119876190 [SAR1]
ERO1A/ERO1B -> P4HB group (P4HB, PDIA4, PDIA6, ERP29, TXNDC5)
BCAP31 --- the complex of SSR1 group (SSR1, SSR2, SSR3, SSR4) + SEC61A1 group (SEC61A1, SEC61A2, SEC61B, SEC61G, 106559577 [SEC61G])
SVIP -| UBXN4 group (UBXN4, UBXN1, UBXN2A, UBXN6, UBXN8, NSFL1C); NPLOC4
SVIP --- VCP
UBXN4 group --- VCP
NPLOC4 --- VCP; UFD1
EIF2AK3 phosphorylates EIF2S1
EIF2AK3 -> NFE2L2
EIF2S1 -> ATF4
ATF4 -> DDIT3; PPP1R15A
PPP1R15A -| EIF2S1 (dephosphorylation)
DDIT3 -| BCL2
NFE2L2 -> DDIT3
WFS1 -| ATF6/ATF6B
ATF6/ATF6B -> DDIT3
ERN1 -> TRAF2; XBP1
TRAF2 -> MAP3K5
MAP3K5 -> MAP2K7
MAP2K7 -> MAPK8/MAPK10/MAPK9
XBP1 -> DDIT3
BCL2 -| BAX/BAK1
BAX/BAK1 -> CAPN1/CAPN2
CAPN1/CAPN2 -> CASP12

Genes
SEC61A1 (404006): protein transport protein Sec61 subunit alpha isoform 1 [K10956]
SEC61A2 (478007): protein transport protein Sec61 subunit alpha isoform X1 [K10956]
SEC61B (404018): protein transport protein Sec61 subunit beta [K09481]
SEC61G (404017): protein transport protein Sec61 subunit gamma [K07342]
106559577: protein transport protein Sec61 subunit gamma-like [K07342]
SEC62 (609416): translocation protein SEC62 [K12275]
SEC63 (475016): translocation protein SEC63 homolog [K09540]
RPN1 (476516): dolichyl-diphosphooligosaccharide--protein glycosyltransferase subunit 1 [K12666]
RPN2 (477223): dolichyl-diphosphooligosaccharide--protein glycosyltransferase subunit 2 isoform X3 [K12667]
DAD1 (480238): dolichyl-diphosphooligosaccharide--protein glycosyltransferase subunit DAD1 isoform X1 [K12668]
DDOST (404012): dolichyl-diphosphooligosaccharide--protein glycosyltransferase 48 kDa subunit precursor [K12670]
STT3A (489300): dolichyl-diphosphooligosaccharide--protein glycosyltransferase subunit STT3A [K07151; EC 2.4.99.18]
STT3B (485628): dolichyl-diphosphooligosaccharide--protein glycosyltransferase subunit STT3B isoform X1 [K07151; EC 2.4.99.18]
MAGT1 (491975): magnesium transporter protein 1 isoform X2 [K19478]
TUSC3 (475608): tumor suppressor candidate 3 isoform X1 [K19478]
100688081: oligosaccharyltransferase complex subunit OSTC [K26501]
100684247: oligosaccharyltransferase complex subunit OSTC-like [K26501]
OSTC (477512): oligosaccharyltransferase complex subunit OSTC [K26501]
TMEM258 (476064): transmembrane protein 258 isoform X2 [K26502]
102153475: transmembrane protein 258-like isoform X3 [K26502]
119872320: transmembrane protein 258-like [K26502]
MOGS (483104): mannosyl-oligosaccharide glucosidase [K01228; EC 3.2.1.106]
CKAP4 (481295): cytoskeleton-associated protein 4 [K13999]
RRBP1 (403809): ribosome-binding protein 1 isoform X1 [K14000]
SIL1 (474699): nucleotide exchange factor SIL1 isoform X1 [K14001]
HYOU1 (479410): hypoxia up-regulated protein 1 isoform X2 [K09486]
HSPA5 (480726): endoplasmic reticulum chaperone BiP [K09490; EC 5.6.1.10]
DNAJB11 (478664): dnaJ homolog subfamily B member 11 isoform X3 [K09517]
DNAJC1 (607587): dnaJ homolog subfamily C member 1 [K09521]
DNAJC3 (476966): dnaJ homolog subfamily C member 3 [K09523]
DNAJC10 (478826): dnaJ homolog subfamily C member 10 [K09530; EC 1.8.4.-]
HSP90B1 (404019): endoplasmin precursor [K09487]
GANAB (483784): neutral alpha-glucosidase AB isoform X3 [K05546; EC 3.2.1.207]
PRKCSH (484941): glucosidase 2 subunit beta isoform X1 [K08288]
CANX (403908): calnexin precursor [K08054]
PDIA3 (478279): protein disulfide-isomerase A3 [K08056; EC 5.3.4.1]
CALR (476694): calreticulin [K08057]
MAN1A2 (483141): mannosyl-oligosaccharide 1,2-alpha-mannosidase IB isoform X3 [K01230; EC 3.2.1.113]
MAN1A1 (476275): mannosyl-oligosaccharide 1,2-alpha-mannosidase IA [K01230; EC 3.2.1.113]
MAN1C1 (478178): mannosyl-oligosaccharide 1,2-alpha-mannosidase IC isoform X1 [K01230; EC 3.2.1.113]
480667: endoplasmic reticulum mannosyl-oligosaccharide 1,2-alpha-mannosidase isoform X1 [K23741; EC 3.2.1.209]
LMAN2 (403938): vesicular integral-membrane protein VIP36 precursor [K10082]
LMAN1 (476186): protein ERGIC-53 isoform X2 [K10080]
LMAN1L (487650): protein ERGIC-53-like isoform X1 [K10081]
PREB (483007): prolactin regulatory element-binding protein [K14003]
SAR1A (479237): GTP-binding protein SAR1a isoform X1 [K07953; EC 3.6.5.-]
SAR1B (481509): GTP-binding protein SAR1b [K07953; EC 3.6.5.-]
119876190: GTP-binding protein SAR1b [K07953; EC 3.6.5.-]
SEC13 (607653): protein SEC13 homolog isoform X2 [K14004]
SEC31A (478453): protein transport protein Sec31A isoform X1 [K14005]
SEC31B (486842): protein transport protein Sec31B isoform X1 [K14005]
SEC23B (477142): protein transport protein Sec23B isoform X1 [K14006]
SEC23A (480295): protein transport protein Sec23A isoform X9 [K14006]
SEC24B (487898): protein transport protein Sec24B isoform X2 [K14007]
SEC24A (481510): protein transport protein Sec24A [K14007]
SEC24D (478523): protein transport protein Sec24D isoform X1 [K14007]
SEC24C (100855957): protein transport protein Sec24C isoform X2 [K14007]
UGGT2 (485525): UDP-glucose:glycoprotein glucosyltransferase 2 isoform X2 [K11718; EC 2.4.1.-]
UGGT1 (476101): UDP-glucose:glycoprotein glucosyltransferase 1 isoform X1 [K11718; EC 2.4.1.-]
EDEM1 (476547): LOW QUALITY PROTEIN: ER degradation-enhancing alpha-mannosidase-like protein 1 isoform X1 [K10084]
EDEM2 (477209): ER degradation-enhancing alpha-mannosidase-like protein 2 [K10085]
EDEM3 (480040): ER degradation-enhancing alpha-mannosidase-like protein 3 isoform X2 [K10086]
P4HB (483369): protein disulfide-isomerase [K09580; EC 5.3.4.1]
PDIA4 (482715): protein disulfide-isomerase A4 [K09582; EC 5.3.4.1]
PDIA6 (475668): protein disulfide-isomerase A6 [K09584; EC 5.3.4.1]
ERP29 (477482): endoplasmic reticulum resident protein 29 [K09586]
TXNDC5 (100683583): LOW QUALITY PROTEIN: thioredoxin domain-containing protein 5 isoform X1 [K13984; EC 5.3.4.1]
ERO1A (490691): ERO1-like protein alpha [K10950; EC 1.8.4.-]
ERO1B (488956): ERO1-like protein beta isoform X2 [K10976; EC 1.8.4.-]
OS9 (474419): protein OS-9 isoform X1 [K10088]
ERLEC1 (474593): endoplasmic reticulum lectin 1 isoform X2 [K14008]
SSR1 (403951): translocon-associated protein subunit alpha precursor [K13249]
SSR2 (403950): translocon-associated protein subunit beta precursor [K13250]
SSR3 (477124): translocon-associated protein subunit gamma [K13251]
SSR4 (481082): translocon-associated protein subunit delta precursor [K04571]
BCAP31 (481080): B-cell receptor-associated protein 31 isoform X2 [K14009]
TRAM1 (403948): translocating chain-associated membrane protein 1 [K14010]
TRAM1L1 (487917): translocating chain-associated membrane protein 1-like 1 [K14010]
DERL1 (475086): derlin-1 isoform X1 [K11519]
DERL2 (606991): derlin-2 isoform X1 [K13989]
DERL3 (486406): derlin-3 isoform X1 [K13989]
UBXN4 (476130): UBX domain-containing protein 4 [K24348]
UBXN1 (476055): UBX domain-containing protein 1 [K24348]
UBXN2A (482992): UBX domain-containing protein 2A isoform X1 [K24349]
UBXN6 (485037): UBX domain-containing protein 6 isoform X3 [K14011]
UBXN8 (475595): UBX domain-containing protein 8 isoform X2 [K24351]
NSFL1C (100685961): NSFL1 cofactor p47 isoform X1 [K14012]
SVIP (100500800): small VCP/p97-interacting protein [K14014]
VCP (481590): transitional endoplasmic reticulum ATPase [K13525]
NPLOC4 (483363): nuclear protein localization protein 4 homolog isoform X1 [K14015]
UFD1 (608300): ubiquitin recognition factor in ER-associated degradation protein 1 [K14016]
474850: heat shock 70 kDa protein 1-like isoform X1 [K03283]
HSPA1A (403612): heat shock 70 kDa protein 1 [K03283]
HSPA8 (479406): heat shock cognate 71 kDa protein [K03283]
119873859: LOW QUALITY PROTEIN: heat shock cognate 71 kDa protein-like isoform X2 [K03283]
607182: heat shock cognate 71 kDa protein-like [K03283]
DNAJA1 (119863874): dnaJ homolog subfamily A member 1 [K09502]
DNAJA2 (478143): dnaJ homolog subfamily A member 2 [K09503]
DNAJB1 (476688): dnaJ homolog subfamily B member 1 isoform X2 [K09507]
DNAJB2 (100683427): dnaJ homolog subfamily B member 2 isoform X1 [K09508]
DNAJB12 (489039): dnaJ homolog subfamily B member 12 isoform X2 [K09518]
DNAJC5B (610015): dnaJ homolog subfamily C member 5B isoform X6 [K09525]
DNAJC5G (611034): dnaJ homolog subfamily C member 5G isoform X2 [K09525]
HSP90AA1 (480438): heat shock protein HSP 90-alpha [K04079]
HSP90AB1 (474919): heat shock protein HSP 90-beta [K04079]
100687242: LOW QUALITY PROTEIN: heat shock protein HSP 90-beta-like [K04079]
HSPA4L (476089): heat shock 70 kDa protein 4L isoform X2 [K09485]
HSPH1 (477322): heat shock protein 105 kDa isoform X1 [K09485]
BAG1 (611781): BAG family molecular chaperone regulator 1 isoform X2 [K09555]
BAG2 (610506): BAG family molecular chaperone regulator 2 [K09556]
HSPBP1 (476381): hsp70-binding protein 1 [K09562]
CRYAA (487786): alpha-crystallin A chain [K09541]
CRYAB (479441): alpha-crystallin B chain [K09542]
YOD1 (490268): ubiquitin thioesterase OTU1 isoform X2 [K13719; EC 3.1.2.-]
PLAA (474733): phospholipase A-2-activating protein isoform X2 [K14018]
RAD23B (481656): UV excision repair protein RAD23 homolog B isoform X2 [K10839]
RAD23A (484922): UV excision repair protein RAD23 homolog A isoform X1 [K10839]
UBQLN1 (476312): ubiquilin-1 isoform X1 [K04523]
UBQLN3 (476826): ubiquilin-3 [K04523]
UBQLN4 (490419): ubiquilin-4 isoform X1 [K04523]
UBQLN2 (491909): ubiquilin-2 [K04523]
NGLY1 (100682555): peptide-N(4)-(N-acetyl-beta- glucosaminyl)asparagine amidase isoform X1 [K01456; EC 3.5.1.52]
ATXN3 (480229): LOW QUALITY PROTEIN: ataxin-3 [K11863; EC 3.4.22.-]
100687064: LOW QUALITY PROTEIN: ataxin-3 isoform X6 [K11863; EC 3.4.22.-]
UBE4B (479603): ubiquitin conjugation factor E4 B isoform X1 [K10597; EC 2.3.2.27]
EIF2AK3 (475756): eukaryotic translation initiation factor 2-alpha kinase 3 isoform X2 [K08860; EC 2.7.11.1]
EIF2S1 (480361): eukaryotic translation initiation factor 2 subunit 1 [K03237]
NFE2L2 (478813): nuclear factor erythroid 2-related factor 2 isoform X3 [K05638]
ATF4 (474503): cyclic AMP-dependent transcription factor ATF-4 [K04374]
PPP1R15A (476419): protein phosphatase 1 regulatory subunit 15A [K14019]
DDIT3 (607439): DNA damage-inducible transcript 3 protein [K04452]
BCL2 (403416): apoptosis regulator Bcl-2 [K02161]
ATF6 (488660): cyclic AMP-dependent transcription factor ATF-6 alpha isoform X1 [K09054]
ATF6B (474855): cyclic AMP-dependent transcription factor ATF-6 beta isoform X1 [K09049]
WFS1 (482113): wolframin isoform X1 [K14020]
MBTPS1 (489684): membrane-bound transcription factor site-1 protease isoform X1 [K08653; EC 3.4.21.112]
XBP1 (477532): LOW QUALITY PROTEIN: X-box-binding protein 1 [K09027]
ERN1 (610766): serine/threonine-protein kinase/endoribonuclease IRE1 isoform X6 [K08852; EC 2.7.11.1, 3.1.26.-]
TRAF2 (480673): TNF receptor-associated factor 2 isoform X2 [K03173; EC 2.3.2.27]
MAP3K5 (476215): mitogen-activated protein kinase kinase kinase 5 [K04426; EC 2.7.11.25]
MAP2K7 (485004): dual specificity mitogen-activated protein kinase kinase 7 isoform X1 [K04431; EC 2.7.12.2]
MAPK8 (477746): mitogen-activated protein kinase 8 isoform X1 [K04440; EC 2.7.11.24]
MAPK10 (478464): mitogen-activated protein kinase 10 isoform X1 [K04440; EC 2.7.11.24]
MAPK9 (474652): mitogen-activated protein kinase 9 isoform X4 [K04440; EC 2.7.11.24]
BAX (403523): apoptosis regulator BAX [K02159]
BAK1 (481744): bcl-2 homologous antagonist/killer [K14021]
CAPN1 (483745): calpain-1 catalytic subunit [K01367; EC 3.4.22.52]
CAPN2 (480118): calpain-2 catalytic subunit [K03853; EC 3.4.22.53]
CASP12 (479458): caspase-12 [K04741; EC 3.4.22.-]
MARCHF6 (478617): E3 ubiquitin-protein ligase MARCHF6 isoform X2 [K10661; EC 2.3.2.27]
UBE2J1 (474993): ubiquitin-conjugating enzyme E2 J1 [K10578; EC 2.3.2.23]
UBE2J2 (606935): ubiquitin-conjugating enzyme E2 J2 [K04554; EC 2.3.2.23]
UBE2G1 (100685242): ubiquitin-conjugating enzyme E2 G1 isoform X1 [K10575; EC 2.3.2.23]
UBE2G2 (611581): ubiquitin-conjugating enzyme E2 G2 isoform X3 [K04555; EC 2.3.2.23]
SYVN1 (483746): E3 ubiquitin-protein ligase synoviolin isoform X2 [K10601; EC 2.3.2.27]
RNF5 (474858): E3 ubiquitin-protein ligase RNF5 isoform X8 [K10666; EC 2.3.2.27]
RNF185 (486362): E3 ubiquitin-protein ligase RNF185 isoform X3 [K10666; EC 2.3.2.27]
SELENOS (607791): selenoprotein S [K14025]
SEL1L (480409): protein sel-1 homolog 1 isoform X1 [K14026]
SEL1L2 (485763): protein sel-1 homolog 2 isoform X17 [K14026]
HERPUD1 (478116): homocysteine-responsive endoplasmic reticulum-resident ubiquitin-like domain member 1 protein isoform X3 [K14027]
AMFR (487269): E3 ubiquitin-protein ligase AMFR isoform X3 [K10636; EC 2.3.2.36]
STUB1 (479892): E3 ubiquitin-protein ligase CHIP [K09561; EC 2.3.2.27]
UBE2D3 (478495): ubiquitin-conjugating enzyme E2 D3 isoform X2 [K06689; EC 2.3.2.23]
UBE2D1 (608578): ubiquitin-conjugating enzyme E2 D1 [K06689; EC 2.3.2.23]
UBE2D2 (612742): ubiquitin-conjugating enzyme E2 D2 isoform X1 [K06689; EC 2.3.2.23]
PRKN (612316): E3 ubiquitin-protein ligase parkin isoform X1 [K04556; EC 2.3.2.31]
RBX1 (474494): E3 ubiquitin-protein ligase RBX1 isoform X2 [K03868; EC 2.3.2.32]
CUL1 (475512): cullin-1 [K03347]
SKP1 (474682): S-phase kinase-associated protein 1 [K03094]
111090648: S-phase kinase-associated protein 1-like [K03094]
FBXO2 (478231): F-box only protein 2 isoform X1 [K10099]
FBXO6 (487444): F-box only protein 6 [K10100]

Compounds on the reference map, across all species
Calcium cation; (Glc)3 (GlcNAc)2 (Man)9 (Asn)1; (Glc)1 (GlcNAc)2 (Man)9 (Asn)1; (GlcNAc)2 (Man)9 (Asn)1; (GlcNAc)2 (Man)5 (Asn)1; (GlcNAc)2 (Man)8 (Asn)1

Name of this pathway: Protein processing in endoplasmic reticulum - Canis lupus familiaris (dog)
KEGG pathway cfa04141
Class: Genetic Information Processing > Folding, sorting and degradation

The endoplasmic reticulum (ER) is a subcellular organelle where proteins are folded with the help of lumenal chaperones. Newly synthesized peptides enter the ER via the sec61 pore and are glycosylated. Correctly folded proteins are packaged into transport vesicles that shuttle them to the Golgi complex. Misfolded proteins are retained within the ER lumen in complex with molecular chaperones. Proteins that are terminally misfolded bind to BiP and are directed toward degradation through the proteasome in a process called ER-associated degradation (ERAD). Accumulation of misfolded proteins in the ER causes ER stress and activates a signaling pathway called the unfolded protein response (UPR). In certain severe situations, however, the protective mechanisms activated by the UPR are not sufficient to restore normal ER function and cells die by apoptosis.

Related pathways
N-Glycan biosynthesis; Proteasome; Protein export; Apoptosis; Type II diabetes mellitus; Alzheimer disease; Parkinson disease; Prion disease

References
Naidoo N. ER and aging-Protein folding and the ER stress response. Ageing Res Rev 8:150-9 (2009) doi:10.1016/j.arr.2009.03.001
Malhotra JD and Kaufman RJ. The endoplasmic reticulum and the unfolded protein response. Semin Cell Dev Biol 18:716-31 (2007) doi:10.1016/j.semcdb.2007.09.003
Maattanen P et al. Protein quality control in the ER: the recognition of misfolded proteins. Semin Cell Dev Biol 21:500-11 (2010) doi:10.1016/j.semcdb.2010.03.006
Stolz A and Wolf DH. Endoplasmic reticulum associated protein degradation: a chaperone assisted journey to hell. Biochim Biophys Acta 1803:694-705 (2010) doi:10.1016/j.bbamcr.2010.02.005
Dejgaard K et al. Organization of the Sec61 translocon, studied by high resolution native electrophoresis. J Proteome Res 9:1763-71 (2010) doi:10.1021/pr900900x
